One subsystem of 2795027.4 (emmamglass/ProbioticsAndWomensHealth), a genome-scale metabolic model of Capnocytophaga periodontitidis: 3 reactions and 4 genes.
The model file names no subsystems; reactions are grouped by the subsystem or pathway that their identifiers have in BiGG, VMH, KEGG or MetaCyc, so a group may be only a fragment of its pathway.
Identifiers like bsed:DN745_04490 are KEGG genes, often of other species, which seem to stand in for this genome's matching genes.

reaction | equation | compartment | EC | gene rule | PMID
Acylamide aminohydrolase | Benzamide + H2O -> Benzoate + NH3 | cytosol | 3.5.1.4 | bsed:DN745_04490 or lagg:B0E33_10030 or vei:Veis_0353 | -
vanillin:NAD oxidoreductase | Vanillin + H2O + NAD <-> Vanillate + NADH + 2 H+ | cytosol | 1.2.1.67 | phr:C6569_00880 | -
Anthranilate,Nadph:Oxygen Oxidoreductase (3-Hydroxylating, Deaminating) | NADPH + O2 + 2 H+ + Anthranilate -> NADP + NH3 + 2,3-Dihydroxybenzoate | cytosol | 1.14.13.35 | - | -

Subsystem: Aminobenzoate degradation